A KEGG organism pathway
Organism: Nocardia yamanashiensis (Prokaryotes > Bacteria > Actinomycetota > Nocardia)
Projected from a reference pathway through KEGG orthologs, so not all of it need apply to this organism.

[Reactions]
  2-Hydroxy-5-methyl-1-naphthoate => 2,7-Dihydroxy-5-methyl-1-naphthoate. 2-Hydroxy-5-methyl-1-naphthoate + 2 Reduced ferredoxin + 2 H+ + Oxygen <=> 2,7-Dihydroxy-5-methyl-1-naphthoate + 2 Oxidized ferredoxin + H2O (R10796, EC 1.14.15.31). Catalysed by 2-hydroxy-5-methyl-1-naphthoate 7-hydroxylase: LTV02_08580, LTV02_15325, LTV02_18310, LTV02_19085.

[Other genes on the map]
  LTV02_04590: epoxide hydrolase [K21159]
  LTV02_10175: epoxide hydrolase 1 [K21159]
  LTV02_13350: epoxide hydrolase [K21159]
  LTV02_17025: epoxide hydrolase [K21159]
  LTV02_18695: epoxide hydrolase 1 [K21159]
  LTV02_23735: epoxide hydrolase 1 [K21159]
  LTV02_31880: epoxide hydrolase [K21159]
  LTV02_00400: DUF1702 family protein [K21160]

Name of this pathway: Biosynthesis of enediyne antibiotics - Nocardia yamanashiensis
KEGG pathway nya01059
Class: Metabolism > Metabolism of terpenoids and polyketides
